Pathway: Mycolic acid biosynthesis - Arsenophonus apicola ArsBeeUS
KEGG pathway aet00074
Organism: Arsenophonus apicola ArsBeeUS (Prokaryotes > Bacteria > Enterobacteria > Arsenophonus)
Projected from a reference pathway through KEGG orthologs, so not all of it need apply to this organism.
Only part of this genome's gene assignments is listed here.
Class: Metabolism > Lipid metabolism

[Reactions]
Malonyl-CoA + Acyl-carrier protein => Malonyl-[acyl-carrier protein]. Malonyl-CoA + Acyl-carrier protein <=> CoA + Malonyl-[acyl-carrier protein] (R01626, EC 2.3.1.39). Catalysed by [acyl-carrier-protein] S-malonyltransferase: fabD (LDL57_05945).
Apo-[acyl-carrier protein] => Acyl-carrier protein. CoA + Apo-[acyl-carrier protein] <=> Adenosine 3',5'-bisphosphate + Acyl-carrier protein (R01625, EC 2.7.8.7). Catalysed by holo-[acyl-carrier protein] synthase: acpS (LDL57_04350); enterobactin synthetase component D / holo-[acyl-carrier protein] synthase: LDL57_00330.
